Organism: Anopheles quadriannulatus. Proteins placed by automatic annotation (unreviewed entries).

Sub-pathway: CTP from cytidine
Step 1 of 3: uridine/cytidine kinase (EC 2.7.1.48). Genes: AQUA008363 (A0A182XEW0)
  uridine + ATP = UMP + ADP + H(+) [RHEA:16825]
  cytidine + ATP = CMP + ADP + H(+) [RHEA:24674]
Step 1 of 3: uridine/cytidine kinase (EC 2.7.1.48). Genes: AQUA003713 (A0A182X1P4)
  cytidine + ATP = CMP + ADP + H(+) [RHEA:24674]
  uridine + ATP = UMP + ADP + H(+) [RHEA:16825]

Pathway: CTP biosynthesis via salvage pathway (pyrimidine metabolism) in Anopheles quadriannulatus.
